# Multi-process regulation > circadian clock system > core oscillator protein (LHY/CCA1)

Organism: Ceratophyllum demersum
Source: MapMan bin assignment (PLAZA 5.0)

Genes assigned to this bin (2):
- CDE04G0747
- CDE12G0822

Identifier: 27.1.1
Parent bin: Multi-process regulation > circadian clock system
